O-Antigen nucleotide sugar biosynthesis - Prochlorococcus marinus MIT 9303
KEGG pathway pmf00541
Organism: Prochlorococcus marinus MIT 9303 (Prokaryotes > Bacteria > Cyanobacteriota > Prochlorococcus)
Genes are placed on KEGG's reference pathway by orthology. The organism may not use every step.
Class: Metabolism > Glycan biosynthesis and metabolism

## CMP-KDO biosynthesis, ribulose-5P => CMP-KDO (module M00063, complete in this genome)
(1) D-Ribulose 5-phosphate <=> D-Arabinose 5-phosphate. D-Arabinose 5-phosphate <=> D-Ribulose 5-phosphate (R01530, EC 5.3.1.13). Catalysed by arabinose-5-phosphate isomerase: P9303_25501.
(2) D-Arabinose 5-phosphate => 3-Deoxy-D-manno-octulosonate 8-phosphate. 3-Deoxy-D-manno-octulosonate 8-phosphate + Orthophosphate <=> Phosphoenolpyruvate + D-Arabinose 5-phosphate + H2O (R03254, EC 2.5.1.55). Catalysed by 2-dehydro-3-deoxyphosphooctonate aldolase (KDO 8-P synthase): kdsA (P9303_25561).
(3) 3-Deoxy-D-manno-octulosonate 8-phosphate => 3-Deoxy-D-manno-octulosonate. 3-Deoxy-D-manno-octulosonate 8-phosphate + H2O <=> 3-Deoxy-D-manno-octulosonate + Orthophosphate (R03350, EC 3.1.3.45). Catalysed by 3-deoxy-D-manno-octulosonate 8-phosphate phosphatase (KDO 8-P phosphatase): P9303_25511.
(4) 3-Deoxy-D-manno-octulosonate => CMP-3-deoxy-D-manno-octulosonate. CTP + 3-Deoxy-D-manno-octulosonate <=> Diphosphate + CMP-3-deoxy-D-manno-octulosonate (R03351, EC 2.7.7.38). Catalysed by 3-deoxy-manno-octulosonate cytidylyltransferase (CMP-KDO synthetase): kdsB (P9303_25531).

## CDP-Abe biosynthesis, Glc-1P => CDP-Abe (module M01030, partly present)
(1) D-Glucose 1-phosphate <=> CDP-glucose. CTP + D-Glucose 1-phosphate <=> Diphosphate + CDP-glucose (R00956, EC 2.7.7.33). Catalysed by glucose-1-phosphate cytidylyltransferase: P9303_01391.
(2) CDP-glucose => CDP-4-dehydro-6-deoxy-D-glucose. CDP-glucose <=> CDP-4-dehydro-6-deoxy-D-glucose + H2O (R02426, EC 4.2.1.45). Catalysed by CDP-glucose 4,6-dehydratase: rfbG (P9303_01401).
(3) CDP-4-dehydro-6-deoxy-D-glucose => CDP-4-dehydro-3,6-dideoxy-D-glucose. CDP-4-dehydro-3,6-dideoxy-D-glucose + NAD+ + H2O <=> CDP-4-dehydro-6-deoxy-D-glucose + NADH + H+ (R03391, EC 1.17.1.1). Catalysed by CDP-4-dehydro-6-deoxyglucose reductase, E1: P9303_01411. Alternatively: CDP-4-dehydro-3,6-dideoxy-D-glucose + NADP+ + H2O <=> CDP-4-dehydro-6-deoxy-D-glucose + NADPH + H+ (R03392, EC 1.17.1.1). Catalysed by CDP-4-dehydro-6-deoxyglucose reductase, E1: P9303_01411.
(4) CDP-4-dehydro-3,6-dideoxy-D-glucose => CDP-abequose. Reaction R08711. No gene is listed for this step.

## dTDP-L-Rha biosynthesis, Glc-1P => dTDP-L-Rha (module M00793, partly present)
(1) D-Glucose 1-phosphate => dTDP-glucose. Reaction R02328. No gene is listed for this step.
(2) dTDP-glucose => dTDP-4-oxo-6-deoxy-D-glucose. dTDP-glucose <=> dTDP-4-oxo-6-deoxy-D-glucose + H2O (R06513, EC 4.2.1.46). Catalysed by dTDP-glucose 4,6-dehydratase: rfbB (P9303_01181).
(3) dTDP-4-oxo-6-deoxy-D-glucose <=> dTDP-4-dehydro-beta-L-rhamnose (R06514, EC 5.1.3.13). Catalysed by dTDP-4-dehydrorhamnose 3,5-epimerase: rfbC (P9303_00941).
(4) dTDP-4-dehydro-beta-L-rhamnose => dTDP-L-rhamnose. dTDP-L-rhamnose + NADP+ <=> dTDP-4-dehydro-beta-L-rhamnose + NADPH + H+ (R02777, EC 1.1.1.133). Catalysed by dTDP-4-dehydrorhamnose reductase: rfbD (P9303_00961), rfbD (P9303_23371).

## GDP-DDmanHep biosynthesis, sedoheptulose-7P => GDP-DDmanHep (module M01028, partly present)
(1) Sedoheptulose 7-phosphate <=> D-glycero-alpha-D-manno-Heptose 7-phosphate (R09769, EC 5.3.1.28). Catalysed by D-sedoheptulose 7-phosphate isomerase: gmhA (P9303_00991).
(2) D-glycero-alpha-D-manno-Heptose 7-phosphate => D-glycero-alpha-D-manno-Heptose 1,7-bisphosphate. Reaction R09770. No gene is listed for this step.
(3) D-glycero-alpha-D-manno-Heptose 1,7-bisphosphate => D-glycero-alpha-D-manno-Heptose 1-phosphate. D-glycero-alpha-D-manno-Heptose 1,7-bisphosphate + H2O <=> D-glycero-alpha-D-manno-Heptose 1-phosphate + Orthophosphate (R09771, EC 3.1.3.83). Catalysed by D-glycero-D-manno-heptose 1,7-bisphosphate phosphatase: P9303_00971.
(4) D-glycero-alpha-D-manno-Heptose 1-phosphate => GDP-D-glycero-alpha-D-manno-heptose. Reaction R09772. No gene is listed for this step.

## Further reactions
  UDP-glucose => UDP-glucuronate. UDP-glucose + H2O + 2 NAD+ <=> UDP-glucuronate + 2 NADH + 2 H+ (R00286, EC 1.1.1.22). Catalysed by UDPglucose 6-dehydrogenase: ugd (P9303_25391).
  Sedoheptulose 7-phosphate <=> D-glycero-beta-D-manno-Heptose 7-phosphate (R05645, EC 5.3.1.28). Catalysed by D-sedoheptulose 7-phosphate isomerase: gmhA.
  D-glycero-beta-D-manno-Heptose 1,7-bisphosphate => D-glycero-beta-D-manno-Heptose 1-phosphate. D-glycero-beta-D-manno-Heptose 1,7-bisphosphate + H2O <=> D-glycero-beta-D-manno-Heptose 1-phosphate + Orthophosphate (R05647, EC 3.1.3.82). Catalysed by D-glycero-D-manno-heptose 1,7-bisphosphate phosphatase: P9303_00971.
  UDP-N-acetyl-alpha-D-glucosamine <=> UDP-N-acetyl-D-mannosamine (R00420, EC 5.1.3.14). Catalysed by UDP-N-acetylglucosamine 2-epimerase (non-hydrolysing): wecB (P9303_06751).
  D-Mannose 1-phosphate <=> GDP-mannose. GTP + D-Mannose 1-phosphate <=> Diphosphate + GDP-mannose (R00885, EC 2.7.7.13). Catalysed by mannose-1-phosphate guanylyltransferase: P9303_00981.
  D-Glucose 1-phosphate <=> UDP-glucose. UTP + D-Glucose 1-phosphate <=> Diphosphate + UDP-glucose (R00289, EC 2.7.7.9). Catalysed by UTP---glucose-1-phosphate uridylyltransferase: P9303_26731.
  N-Acetyl-alpha-D-glucosamine 1-phosphate => UDP-N-acetyl-alpha-D-glucosamine. UTP + N-Acetyl-alpha-D-glucosamine 1-phosphate <=> Diphosphate + UDP-N-acetyl-alpha-D-glucosamine (R00416, EC 2.7.7.23). Catalysed by bifunctional UDP-N-acetylglucosamine pyrophosphorylase / glucosamine-1-phosphate N-acetyltransferase: glmU (P9303_18871).

## Modules complete in this genome
  CMP-KDO biosynthesis, ribulose-5P => CMP-KDO (M00063)
